# Histidine metabolism - Tatumella citrea
KEGG pathway tci00340
Organism: Tatumella citrea (Prokaryotes > Bacteria > Enterobacteria > Tatumella)
The steps and any description are KEGG's general ones. This genome's genes are matched to them by orthology.
Class: Metabolism > Amino acid metabolism

## Histidine biosynthesis, PRPP => histidine (module M00026, complete in this genome)
1. 5-Phospho-alpha-D-ribose 1-diphosphate <=> 1-(5-Phospho-D-ribosyl)-ATP. 1-(5-Phospho-D-ribosyl)-ATP + Diphosphate <=> ATP + 5-Phospho-alpha-D-ribose 1-diphosphate (R01071, EC 2.4.2.17). Catalysed by ATP phosphoribosyltransferase: A7K98_13060.
2. 1-(5-Phospho-D-ribosyl)-ATP => Phosphoribosyl-AMP. 1-(5-Phospho-D-ribosyl)-ATP + H2O <=> Phosphoribosyl-AMP + Diphosphate (R04035, EC 3.6.1.31). Catalysed by phosphoribosyl-AMP cyclohydrolase / phosphoribosyl-ATP pyrophosphohydrolase: A7K98_13095.
3. Phosphoribosyl-AMP => 5-(5-Phospho-D-ribosylaminoformimino)-1-(5-phosphoribosyl)-imidazole-4-carboxamide. Phosphoribosyl-AMP + H2O <=> 5-(5-Phospho-D-ribosylaminoformimino)-1-(5-phosphoribosyl)-imidazole-4-carboxamide (R04037, EC 3.5.4.19). Catalysed by phosphoribosyl-AMP cyclohydrolase / phosphoribosyl-ATP pyrophosphohydrolase: A7K98_13095.
4. 5-(5-Phospho-D-ribosylaminoformimino)-1-(5-phosphoribosyl)-imidazole-4-carboxamide <=> N-(5'-Phospho-D-1'-ribulosylformimino)-5-amino-1-(5''-phospho-D-ribosyl)-4-imidazolecarboxamide (R04640, EC 5.3.1.16). Catalysed by phosphoribosylformimino-5-aminoimidazole carboxamide ribotide isomerase: A7K98_13085.
5. N-(5'-Phospho-D-1'-ribulosylformimino)-5-amino-1-(5''-phospho-D-ribosyl)-4-imidazolecarboxamide => D-erythro-1-(Imidazol-4-yl)glycerol 3-phosphate. N-(5'-Phospho-D-1'-ribulosylformimino)-5-amino-1-(5''-phospho-D-ribosyl)-4-imidazolecarboxamide + L-Glutamine <=> D-erythro-1-(Imidazol-4-yl)glycerol 3-phosphate + 1-(5'-Phosphoribosyl)-5-amino-4-imidazolecarboxamide + L-Glutamate (R04558, EC 4.3.2.10). Catalysed by imidazole glycerol-phosphate synthase subunit HisF: A7K98_13090; imidazole glycerol-phosphate synthase subunit HisH: A7K98_13080.
6. D-erythro-1-(Imidazol-4-yl)glycerol 3-phosphate => 3-(Imidazol-4-yl)-2-oxopropyl phosphate. D-erythro-1-(Imidazol-4-yl)glycerol 3-phosphate <=> 3-(Imidazol-4-yl)-2-oxopropyl phosphate + H2O (R03457, EC 4.2.1.19). Catalysed by imidazoleglycerol-phosphate dehydratase / histidinol-phosphatase: A7K98_13075.
7. 3-(Imidazol-4-yl)-2-oxopropyl phosphate <=> L-Histidinol phosphate. L-Histidinol phosphate + 2-Oxoglutarate <=> 3-(Imidazol-4-yl)-2-oxopropyl phosphate + L-Glutamate (R03243, EC 2.6.1.9). Catalysed by histidinol-phosphate aminotransferase: A7K98_13070.
8. L-Histidinol phosphate => L-Histidinol. L-Histidinol phosphate + H2O <=> L-Histidinol + Orthophosphate (R03013, EC 3.1.3.15). Catalysed by imidazoleglycerol-phosphate dehydratase / histidinol-phosphatase: A7K98_13075.
9. L-Histidinol => L-Histidinal. L-Histidinol + NAD+ <=> L-Histidinal + NADH + H+ (R03012, EC 1.1.1.23). Catalysed by histidinol dehydrogenase: A7K98_09605, A7K98_13065.
10. L-Histidinal => L-Histidine. L-Histidinal + H2O + NAD+ <=> L-Histidine + NADH + H+ (R01163, EC 1.1.1.23). Catalysed by histidinol dehydrogenase: A7K98_09605, A7K98_13065.

## Histidine degradation, histidine => N-formiminoglutamate => glutamate (module M00045, complete in this genome)
1. L-Histidine => Urocanate. L-Histidine <=> Urocanate + Ammonia (R01168, EC 4.3.1.3). Catalysed by histidine ammonia-lyase: A7K98_02785.
2. Urocanate => 4-Imidazolone-5-propanoate. 4-Imidazolone-5-propanoate <=> Urocanate + H2O (R02914, EC 4.2.1.49). Catalysed by urocanate hydratase: A7K98_02810.
3. 4-Imidazolone-5-propanoate => N-Formimino-L-glutamate. 4-Imidazolone-5-propanoate + H2O <=> N-Formimino-L-glutamate (R02288, EC 3.5.2.7). Catalysed by imidazolonepropionase: A7K98_02820.
4. N-Formimino-L-glutamate => N-Formyl-L-glutamate. N-Formimino-L-glutamate + H2O <=> N-Formyl-L-glutamate + Ammonia (R02286, EC 3.5.3.13). Catalysed by formimidoylglutamate deiminase: A7K98_02770.
5. N-Formyl-L-glutamate => L-Glutamate. N-Formyl-L-glutamate + H2O <=> Formate + L-Glutamate (R00525, EC 3.5.1.68). Catalysed by N-formylglutamate deformylase: A7K98_02825.

## Further reactions
- Imidazole-4-acetaldehyde => Imidazole-4-acetate. Imidazole-4-acetaldehyde + NAD+ + H2O <=> Imidazole-4-acetate + NADH + H+ (R04065, EC 1.2.1.3). Catalysed by aldehyde dehydrogenase (NAD+): A7K98_09540, A7K98_19360.
- L-Histidine => Histamine. L-Histidine <=> Histamine + CO2 (R01167, EC 4.1.1.22). Catalysed by histidine decarboxylase: A7K98_19280.

## Modules complete in this genome
- Histidine biosynthesis, PRPP => histidine (M00026)
- Histidine degradation, histidine => N-formiminoglutamate => glutamate (M00045)
